Pathway: SNARE interactions in vesicular transport - Phalacrocorax aristotelis (European shag)
KEGG pathway parx04130
Organism: Phalacrocorax aristotelis (European shag) (Eukaryotes > Animals > Birds > other Neoaves)
The steps and any description are KEGG's general ones. This genome's genes are matched to them by orthology.
Only part of this genome's gene assignments is listed here.
Class: Genetic Information Processing > Folding, sorting and degradation

Interactions and regulation (reference wiring, genes placed by orthology):
  VAMP1/VAMP2 activates the complex of SNAP23 + STX1A.
  VAMP4 activates the complex of SNAP23 + STX1A.
  VAMP4 activates the complex of STX16 + STX6.
  YKT6 activates STX7.
  BET1/BET1L activates the complex of SEC22B + GOSR2 + STX5.
  SEC22B activates the complex of BNIP1 + USE1 + STX18.

Genes:
  STX1A (142066223): syntaxin 1A [K04560]
  STX7 (142054732): syntaxin 7 [K08488]
  STX16 (142063935): syntaxin 16 [K08489]
  STX5 (142049177): syntaxin 5 [K08490]
  STX17 (142053215): syntaxin 17 [K08491]
  STX18 (142056656): syntaxin 18 [K08492]
  GOSR1 (142065995): Golgi SNAP receptor complex member 1 [K08495]
  GOSR2 (142067690): Golgi SNAP receptor complex member 2 [K08496]
  BNIP1 (142061411): protein transport protein SEC20 [K08497]
  STX6 (142058911): syntaxin 6 [K08498]
  BET1 (142052572): blocked early in transport 1 [K08504]
  BET1L (142058152): blocked early in transport 1 [K08504]
  USE1 (142049284): unconventional SNARE in the endoplasmic reticulum protein 1 [K08507]
  SNAP23 (142062754): synaptosomal-associated protein 23 [K08508]
  SNAP29 (142064733): synaptosomal-associated protein 29 [K08509]
  VAMP1 (142063986): vesicle-associated membrane protein 1 [K08510]
  VAMP8 (142068201): vesicle-associated membrane protein 8 [K08512]
  VAMP4 (142058957): vesicle-associated membrane protein 4 [K08513]
  142068200: vesicle-associated membrane protein 5 [K08514]
  VAMP7 (142063043): vesicle-associated membrane protein 7 [K08515]
  YKT6 (142068165): synaptobrevin homolog YKT6 [K08516]
  SEC22B (142058980): vesicle transport protein SEC22 [K08517]
  VAMP2 (142059941): vesicle-associated membrane protein 2 [K13504]
